UMP biosynthesis via de novo pathway in Rasiella rasia

Class: Pyrimidine metabolism. Proteins placed by automatic annotation (unreviewed entries).

Sub-pathway: (S)-dihydroorotate from bicarbonate
Step 1 of 3: carbamoyl-phosphate synthase (glutamine-hydrolyzing) (EC 6.3.5.5); glutaminase (EC 3.5.1.2). Genes: carA (G5B37_06390, A0A6G6GL35)
  hydrogencarbonate + L-glutamine + 2 ATP + H2O = carbamoyl phosphate + L-glutamate + 2 ADP + phosphate + 2 H(+) [RHEA:18633]
  L-glutamine + H2O = L-glutamate + NH4(+) [RHEA:15889]
Step 2 of 3: aspartate carbamoyltransferase (EC 2.1.3.2). Genes: pyrB (G5B37_02790, A0A6G6GJ44)
  carbamoyl phosphate + L-aspartate = N-carbamoyl-L-aspartate + phosphate + H(+) [RHEA:20013]

Sub-pathway: orotate from (S)-dihydroorotate (quinone route)
Step 1 of 1: dihydroorotate dehydrogenase (quinone) (EC 1.3.5.2). Genes: pyrD (G5B37_04895, A0A6G6GK45)
  (S)-dihydroorotate + a quinone = orotate + a quinol [RHEA:30187]

Sub-pathway: UMP from orotate
Step 1 of 2: orotate phosphoribosyltransferase (EC 2.4.2.10). Genes: pyrE (G5B37_13300, A0A6G6GPV4)
  orotidine 5'-phosphate + diphosphate = orotate + 5-phospho-alpha-D-ribose 1-diphosphate [RHEA:10380]
Step 2 of 2: orotidine-5'-phosphate decarboxylase (EC 4.1.1.23). Genes: pyrF (G5B37_13515, A0A6G6GPL8)
  orotidine 5'-phosphate + H(+) = UMP + CO2 [RHEA:11596]
